Glycerophospholipid metabolism in Spiroplasma mirum ATCC 29335

Class: Membrane lipid metabolism. Proteins placed by automatic annotation (unreviewed entries).

Member: glycerol-3-phosphate dehydrogenase [NAD(P)(+)] (EC 1.1.1.94); glycerol-3-phosphate dehydrogenase (NAD(+)) (EC 1.1.1.8). Genes: gpsA (P344_02155, W6AVP4)
  sn-glycerol 3-phosphate + NAD(+) = dihydroxyacetone phosphate + NADH + H(+) [RHEA:11092]
  sn-glycerol 3-phosphate + NADP(+) = dihydroxyacetone phosphate + NADPH + H(+) [RHEA:11096]
